Glycolysis / Gluconeogenesis - Phalacrocorax aristotelis (European shag)
KEGG pathway parx00010
Organism: Phalacrocorax aristotelis (European shag) (Eukaryotes > Animals > Birds > other Neoaves)
Genes are placed on KEGG's reference pathway by orthology. The organism may not use every step.
Only part of this genome's gene assignments is listed here.
Class: Metabolism > Carbohydrate metabolism

Glycolysis is the process of converting glucose into pyruvate and generating small amounts of ATP (energy) and NADH (reducing power). It is a central pathway that produces important precursor metabolites: six-carbon compounds of glucose-6P and fructose-6P and three-carbon compounds of glycerone-P, glyceraldehyde-3P, glycerate-3P, phosphoenolpyruvate, and pyruvate. Acetyl-CoA, another important precursor metabolite, is produced by oxidative decarboxylation of pyruvate. When the enzyme genes of this pathway are examined in completely sequenced genomes, the reaction steps of three-carbon compounds from glycerone-P to pyruvate form a conserved core module, which is found in almost all organisms and which sometimes contains operon structures in bacterial genomes. Gluconeogenesis is a synthesis pathway of glucose from noncarbohydrate precursors. It is essentially a reversal of glycolysis with minor variations of alternative paths.

Glycolysis (Embden-Meyerhof pathway), glucose => pyruvate (module M00001, complete in this genome):
Step 1: alpha-D-Glucose => alpha-D-Glucose 6-phosphate. ATP + alpha-D-Glucose <=> ADP + alpha-D-Glucose 6-phosphate (R01786, EC 2.7.1.1, 2.7.1.2). Catalysed by hexokinase: 142064593; glucokinase: GCK (142068164). Alternatively: alpha-D-Glucose + ADP <=> alpha-D-Glucose 6-phosphate + AMP (R09085, EC 2.7.1.147). Catalysed by ADP-dependent glucokinase: ADPGK (142060133).
Step 2: alpha-D-Glucose 6-phosphate <=> D-Fructose 6-phosphate (R13199, EC 5.3.1.9). Catalysed by glucose-6-phosphate isomerase: GPI (142060974).
Step 3: D-Fructose 6-phosphate => D-Fructose 1,6-bisphosphate. ATP + D-Fructose 6-phosphate <=> ADP + D-Fructose 1,6-bisphosphate (R00756, EC 2.7.1.11). Catalysed by 6-phosphofructokinase 1: PFKM (142048687), PFKP (142052410), PFKL (142060026).
Step 4: D-Fructose 1,6-bisphosphate <=> Glycerone phosphate + D-Glyceraldehyde 3-phosphate (R01068, EC 4.1.2.13). Catalysed by fructose-bisphosphate aldolase, class I: ALDOC (142066075).
Step 5: Glycerone phosphate <=> D-Glyceraldehyde 3-phosphate. D-Glyceraldehyde 3-phosphate <=> Glycerone phosphate (R01015, EC 5.3.1.1). Catalysed by triosephosphate isomerase (TIM): TPI1 (142064510).
Step 6: D-Glyceraldehyde 3-phosphate <=> 3-Phospho-D-glyceroyl phosphate. D-Glyceraldehyde 3-phosphate + Orthophosphate + NAD+ <=> 3-Phospho-D-glyceroyl phosphate + NADH + H+ (R01061, EC 1.2.1.12). Catalysed by glyceraldehyde 3-phosphate dehydrogenase (phosphorylating): GAPDH (142063945).
Step 7: 3-Phospho-D-glyceroyl phosphate <=> 3-Phospho-D-glycerate. ATP + 3-Phospho-D-glycerate <=> ADP + 3-Phospho-D-glyceroyl phosphate (R01512, EC 2.7.2.3). Catalysed by phosphoglycerate kinase: PGK1 (142062986).
Step 8: 3-Phospho-D-glycerate <=> 2-Phospho-D-glycerate. 2-Phospho-D-glycerate <=> 3-Phospho-D-glycerate (R01518, EC 5.4.2.11). Catalysed by 2,3-bisphosphoglycerate-dependent phosphoglycerate mutase: PGAM1 (142063785); bisphosphoglycerate/phosphoglycerate mutase: BPGM (142066998).
Step 9: 2-Phospho-D-glycerate <=> Phosphoenolpyruvate. 2-Phospho-D-glycerate <=> Phosphoenolpyruvate + H2O (R00658, EC 4.2.1.11). Catalysed by enolase 4: ENO4 (142063887).
Step 10: Phosphoenolpyruvate => Pyruvate. ATP + Pyruvate <=> ADP + Phosphoenolpyruvate (R00200, EC 2.7.1.40). Catalysed by pyruvate kinase: PKM (142060124).

Gluconeogenesis, oxaloacetate => fructose-6P (module M00003, complete in this genome):
Step 1: Oxaloacetate => Phosphoenolpyruvate. GTP + Oxaloacetate <=> GDP + Phosphoenolpyruvate + CO2 (R00431, EC 4.1.1.32). Catalysed by phosphoenolpyruvate carboxykinase (GTP): PCK1 (142064113). Alternatively: ITP + Oxaloacetate <=> IDP + Phosphoenolpyruvate + CO2 (R00726, EC 4.1.1.32). Catalysed by phosphoenolpyruvate carboxykinase (GTP): PCK1.
Step 2: Phosphoenolpyruvate <=> 2-Phospho-D-glycerate. Reaction R00658 (ENO4), as in step 9 of module M00001.
Step 3: 2-Phospho-D-glycerate <=> 3-Phospho-D-glycerate. Reaction R01518 (PGAM1, BPGM), as in step 8 of module M00001.
Step 4: 3-Phospho-D-glycerate <=> 3-Phospho-D-glyceroyl phosphate. Reaction R01512 (PGK1), as in step 7 of module M00001.
Step 5: 3-Phospho-D-glyceroyl phosphate <=> D-Glyceraldehyde 3-phosphate. Reaction R01061 (GAPDH), as in step 6 of module M00001.
Step 6: D-Glyceraldehyde 3-phosphate <=> Glycerone phosphate. Reaction R01015 (TPI1), as in step 5 of module M00001.
Step 7: Glycerone phosphate + D-Glyceraldehyde 3-phosphate <=> D-Fructose 1,6-bisphosphate. Reaction R01068 (ALDOC), as in step 4 of module M00001.
Step 8: D-Fructose 1,6-bisphosphate => D-Fructose 6-phosphate. D-Fructose 1,6-bisphosphate + H2O <=> D-Fructose 6-phosphate + Orthophosphate (R00762, EC 3.1.3.11). Catalysed by fructose-1,6-bisphosphatase I: 142050624, 142050625.

Pyruvate oxidation, pyruvate => acetyl-CoA (module M00307, complete in this genome):
Step 1: Pyruvate + Thiamin diphosphate => 2-(alpha-Hydroxyethyl)thiamine diphosphate. Pyruvate + Thiamin diphosphate <=> 2-(alpha-Hydroxyethyl)thiamine diphosphate + CO2 (R00014, EC 1.2.4.1). Catalysed by pyruvate dehydrogenase E1 component subunit alpha: PDHA1 (142058779); pyruvate dehydrogenase E1 component subunit beta: PDHB (142058513).
Step 2: 2-(alpha-Hydroxyethyl)thiamine diphosphate + Enzyme N6-(lipoyl)lysine <=> [Dihydrolipoyllysine-residue acetyltransferase] S-acetyldihydrolipoyllysine + Thiamin diphosphate (R03270, EC 1.2.4.1). Catalysed by pyruvate dehydrogenase E1 component subunit alpha: PDHA1; pyruvate dehydrogenase E1 component subunit beta: PDHB.
Step 3: [Dihydrolipoyllysine-residue acetyltransferase] S-acetyldihydrolipoyllysine <=> Acetyl-CoA + Enzyme N6-(dihydrolipoyl)lysine. Acetyl-CoA + Enzyme N6-(dihydrolipoyl)lysine <=> CoA + [Dihydrolipoyllysine-residue acetyltransferase] S-acetyldihydrolipoyllysine (R02569, EC 2.3.1.12). Catalysed by pyruvate dehydrogenase E2 component (dihydrolipoyllysine-residue acetyltransferase): DLAT (142067581).
Alternative to steps 1-3: Pyruvate => Acetyl-CoA. Pyruvate + CoA + NAD+ <=> Acetyl-CoA + CO2 + NADH + H+ (R00209, EC 1.2.1.104). Catalysed by pyruvate dehydrogenase E1 component subunit alpha: PDHA1; pyruvate dehydrogenase E1 component subunit beta: PDHB; dihydrolipoyl dehydrogenase: DLD (142051809); pyruvate dehydrogenase E2 component (dihydrolipoyllysine-residue acetyltransferase): DLAT.
Step 4: Enzyme N6-(dihydrolipoyl)lysine <=> Enzyme N6-(lipoyl)lysine. Enzyme N6-(dihydrolipoyl)lysine + NAD+ <=> Enzyme N6-(lipoyl)lysine + NADH + H+ (R07618, EC 1.8.1.4). Catalysed by dihydrolipoyl dehydrogenase: DLD.

Further reactions:
alpha-D-Glucose <=> beta-D-Glucose (R01602, EC 5.1.3.3). Catalysed by aldose 1-epimerase: GALM (142055052).
beta-D-Glucose => beta-D-Glucose 6-phosphate. ATP + beta-D-Glucose <=> ADP + beta-D-Glucose 6-phosphate (R01600, EC 2.7.1.1, 2.7.1.2). Catalysed by hexokinase: 142064593; glucokinase: GCK.
beta-D-Glucose <=> beta-D-Glucose 6-phosphate. beta-D-Glucose + ADP <=> beta-D-Glucose 6-phosphate + AMP (R09086, EC 2.7.1.147). Catalysed by ADP-dependent glucokinase: ADPGK.
alpha-D-Glucose 6-phosphate => alpha-D-Glucose. alpha-D-Glucose 6-phosphate + H2O <=> alpha-D-Glucose + Orthophosphate (R01788, EC 3.1.3.9). Catalysed by glucose-6-phosphatase: G6PC2 (142057417), G6PC3 (142068027), G6PC1 (142068080).
alpha-D-Glucose 6-phosphate <=> beta-D-Glucose 6-phosphate (R02739, EC 5.3.1.9). Catalysed by glucose-6-phosphate isomerase: GPI.
alpha-D-Glucose 6-phosphate <=> beta-D-Fructose 6-phosphate (R02740, EC 5.3.1.9). Catalysed by glucose-6-phosphate isomerase: GPI.
3-Phospho-D-glyceroyl phosphate <=> 2,3-Bisphospho-D-glycerate (R01662, EC 5.4.2.4). Catalysed by bisphosphoglycerate/phosphoglycerate mutase: BPGM.
2,3-Bisphospho-D-glycerate <=> 3-Phospho-D-glycerate. 2,3-Bisphospho-D-glycerate + Protein histidine <=> 3-Phospho-D-glycerate + Protein N(tau)-phospho-L-histidine (R01516, EC 5.4.2.11). Catalysed by bisphosphoglycerate/phosphoglycerate mutase: BPGM.
2,3-Bisphospho-D-glycerate => 2-Phospho-D-glycerate. 2,3-Bisphospho-D-glycerate + H2O <=> 2-Phospho-D-glycerate + Orthophosphate (R09532, EC 3.1.3.80). Catalysed by multiple inositol-polyphosphate phosphatase / 2,3-bisphosphoglycerate 3-phosphatase: MINPP1 (142064507).
Acetate => Acetyl-CoA. ATP + Acetate + CoA <=> AMP + Diphosphate + Acetyl-CoA (R00235, EC 6.2.1.1). Catalysed by acetyl-CoA synthetase: ACSS1 (142055102), ACSS2 (142063990).
Acetaldehyde <=> Acetate. Acetaldehyde + NAD+ + H2O <=> Acetate + NADH + H+ (R00710, EC 1.2.1.3). Catalysed by aldehyde dehydrogenase (NAD+): ALDH2 (142064650), ALDH3A2 (142066062); aldehyde dehydrogenase family 9 member A1: ALDH9A1 (142058930); aldehyde dehydrogenase family 7 member A1: ALDH7A1 (142050769).
Acetaldehyde <=> Acetate. Acetaldehyde + NADP+ + H2O <=> Acetate + NADPH + H+ (R00711, EC 1.2.1.5). Catalysed by aldehyde dehydrogenase (NAD(P)+): 142058046, 142058050.
(S)-Lactate <=> Pyruvate. (S)-Lactate + NAD+ <=> Pyruvate + NADH + H+ (R00703, EC 1.1.1.27). Catalysed by L-lactate dehydrogenase: 142057836, LDHB (142066467).
Ethanol <=> Acetaldehyde. Ethanol + NADP+ <=> Acetaldehyde + NADPH + H+ (R00746, EC 1.1.1.2). Catalysed by alcohol dehydrogenase (NADP+): AKR1A1 (142059215).
Ethanol <=> Acetaldehyde. Ethanol + NAD+ <=> Acetaldehyde + NADH + H+ (R00754, EC 1.1.1.1). Catalysed by S-(hydroxymethyl)glutathione dehydrogenase / alcohol dehydrogenase: 142056282.
D-Glucose 1-phosphate <=> alpha-D-Glucose 6-phosphate (R00959, EC 5.4.2.2). Catalysed by phosphoglucomutase: PGM1 (142059082); phosphoglucomutase / phosphopentomutase: PGM2 (142056591).

Modules complete in this genome:
Glycolysis, core module involving three-carbon compounds (M00002)
Gluconeogenesis, oxaloacetate => fructose-6P (M00003)
Glycolysis (Embden-Meyerhof pathway), glucose => pyruvate (M00001)
Pyruvate oxidation, pyruvate => acetyl-CoA (M00307)
